KBase model GCF_000263195.1: Valine, leucine and isoleucine degradation
Organism: Emticicia oligotrophica DSM 17448
18 reactions and 17 genes.
The model file names no subsystems; reactions are grouped by the subsystem or pathway that their identifiers have in BiGG, VMH, KEGG or MetaCyc, so a group may be only a fragment of its pathway.

reaction | equation | compartment | EC | gene rule | PMID
rxn02933_c0: (2S,3S)-3-hydroxy-2-methylbutanoyl-CoA:NAD+ oxidoreductase | NAD + 2-methyl-3-hydroxy-butyryl-CoA ⇌ NADH + H+ + 2-Methylacetoacetyl-CoA | cytosol | 1.1.1.178, 1.1.1.35 | EMTOL_RS02030 and EMTOL_RS09160 | -
rxn00676_c0: acetyl-CoA:propanoyl-CoA 2-C-acetyltransferase | Acetyl-CoA + Propionyl-CoA ⇌ CoA + 2-Methylacetoacetyl-CoA | cytosol | 2.3.1.16, 2.3.1.9 | EMTOL_RS09150 and EMTOL_RS18910 and EMTOL_RS06235 and EMTOL_RS05035 | -
rxn01925_c0: 2-methylpropanoyl-CoA:enzyme N6-(dihydrolipoyl)lysine S-(2-methylpropanoyl)transferase | Dihydrolipoamide + Isobutyryl-CoA ⇌ CoA + S-(2-Methylpropionyl)-dihydrolipoamide | cytosol | 2.3.1.168 | EMTOL_RS18730 | -
rxn07431_c0: rxn07431 | Lipoamide + 2-Methyl-1-hydroxypropyl-TPP ⇌ TPP + S-(2-Methylpropionyl)-dihydrolipoamide | cytosol | 1.2.4.4 | EMTOL_RS05370 | -
rxn07434_c0: rxn07434 | TPP + H+ + 3MOP → CO2 + 2-Methyl-1-hydroxybutyl-TPP | cytosol | 1.2.4.4 | EMTOL_RS05370 | -
rxn07435_c0: rxn07435 | Lipoamide + 2-Methyl-1-hydroxybutyl-TPP ⇌ TPP + S-(2-Methylbutanoyl)-dihydrolipoamide-E | cytosol | 1.2.4.4 | EMTOL_RS05370 | -
rxn07433_c0: rxn07433 | Lipoamide + 3-Methyl-1-hydroxybutyl-TPP ⇌ TPP + S-(3-Methylbutanoyl)-dihydrolipoamide-E | cytosol | 1.2.4.4 | EMTOL_RS05370 | -
rxn07430_c0: rxn07430 | TPP + H+ + 3-Methyl-2-oxobutanoate → CO2 + 2-Methyl-1-hydroxypropyl-TPP | cytosol | 1.2.4.4 | EMTOL_RS05370 | -
rxn07432_c0: rxn07432 | TPP + H+ + 4MOP → CO2 + 3-Methyl-1-hydroxybutyl-TPP | cytosol | 1.2.4.4 | EMTOL_RS05370 | -
rxn06586_c0: 3-methylbutanoyl-CoA:enzyme N6-(dihydrolipoyl)lysine S-(3-methylbutanoyl)transferase | Dihydrolipoamide + Isovaleryl-CoA ⇌ CoA + S-(3-Methylbutanoyl)-dihydrolipoamide-E | cytosol | 2.3.1.168 | EMTOL_RS18730 | -
rxn06335_c0: (S)-2-methylbutanoyl-CoA:enzyme N6-(dihydrolipoyl)lysine S-(2-methylbutanoyl)transferase | Dihydrolipoamide + 2-Methylbutyryl-CoA ⇌ CoA + S-(2-Methylbutanoyl)-dihydrolipoamide-E | cytosol | 2.3.1.168 | EMTOL_RS18730 | -
rxn01575_c0: L-Isoleucine:2-oxoglutarate aminotransferase | 2-Oxoglutarate + L-Isoleucine ⇌ L-Glutamate + 3MOP | cytosol | 2.6.1.42 | EMTOL_RS05665 | -
rxn00903_c0: L-Valine:2-oxoglutarate aminotransferase | 2-Oxoglutarate + L-Valine ⇌ L-Glutamate + 3-Methyl-2-oxobutanoate | cytosol | 2.6.1.42, 2.6.1.6 | EMTOL_RS05665 | -
rxn00806_c0: L-Leucine:2-oxoglutarate aminotransferase | 2-Oxoglutarate + L-Leucine ⇌ L-Glutamate + 4MOP | cytosol | 2.6.1.42, 2.6.1.6, 2.6.1.67 | EMTOL_RS05665 | -
rxn02949_c0: (S)-3-Hydroxyisobutyryl-CoA hydro-lyase | H2O + Methacrylyl-CoA ⇌ (S)-3-Hydroxyisobutyryl-CoA | cytosol | 4.2.1.17 | EMTOL_RS17580 and EMTOL_RS06320 and EMTOL_RS11025 and EMTOL_RS18475 and EMTOL_RS08335 | -
rxn02934_c0: (2S,3S)-3-Hydroxy-2-methylbutanoyl-CoA hydro-liase | 2-methyl-3-hydroxy-butyryl-CoA ⇌ H2O + Tiglyl-CoA | cytosol | 4.2.1.17 | (EMTOL_RS17580 and EMTOL_RS06320 and EMTOL_RS11025 and EMTOL_RS18475 and EMTOL_RS08335) or (EMTOL_RS02030 and EMTOL_RS09160) | -
rxn00602_c0: (R)-Methylmalonyl-CoA CoA-carbonylmutase | L-methylmalonyl-CoA ⇌ Succinyl-CoA | cytosol | 5.4.99.2 | EMTOL_RS19900 and EMTOL_RS02460 | -
rxn02889_c0: 3-Methylcrotonoyl-CoA:carbon-dioxide ligase (ADP-forming) | ATP + H2CO3 + Dimethylacryloyl-CoA ⇌ ADP + Phosphate + H+ + 3-Methylglutaconyl-CoA | cytosol | 6.4.1.4 | EMTOL_RS18490 | -

Genes: EMTOL_RS05370, EMTOL_RS02030, EMTOL_RS09160, EMTOL_RS18730, EMTOL_RS05665, EMTOL_RS17580, EMTOL_RS06320, EMTOL_RS11025, EMTOL_RS18475, EMTOL_RS08335, EMTOL_RS19900, EMTOL_RS02460, EMTOL_RS18490, EMTOL_RS09150, EMTOL_RS18910, EMTOL_RS06235, EMTOL_RS05035